Pathway: Staurosporine biosynthesis - Fuerstiella marisgermanici
KEGG pathway fmr00404
Organism: Fuerstiella marisgermanici (Prokaryotes > Bacteria > Planctomycetota > Fuerstiella)
Projected from a reference pathway through KEGG orthologs, so not all of it need apply to this organism.
Class: Metabolism > Biosynthesis of other secondary metabolites

Pyrrolnitrin biosynthesis, tryptophan => pyrrolnitrin (module M00790, partly present)
(1) L-Tryptophan => 7-Chloro-L-tryptophan. L-Tryptophan + FADH2 + Cl- + Oxygen + H+ <=> 7-Chloro-L-tryptophan + FAD + 2 H2O (R09570, EC 1.14.19.9). Catalysed by tryptophan 7-halogenase: rebH_1 (Fuma_01240), rebH_2 (Fuma_01246).
(2) 7-Chloro-L-tryptophan => Monodechloroaminopyrrolnitrin. Reaction R11105. No gene is listed for this step.
(3) Monodechloroaminopyrrolnitrin => Aminopyrrolnitrin. Monodechloroaminopyrrolnitrin + FADH2 + Cl- + Oxygen + H+ <=> Aminopyrrolnitrin + FAD + 2 H2O (R11106, EC 1.14.19.-). Catalysed by tetracycline 7-halogenase / FADH2 O2-dependent halogenase: Fuma_06477.
(4) Aminopyrrolnitrin => Pyrrolnitrin. Reaction R11107. No gene is listed for this step.
